# Multi-process regulation > SnRK1-kinase regulatory system > SnRK1-activating protein kinase (GRIK)

Organism: Vaccinium macrocarpon
Source: MapMan bin assignment (PLAZA 5.0)

Genes assigned to this bin (2):
- vmacro03192
- vmacro14443

Identifier: 27.3.2
Parent bin: Multi-process regulation > SnRK1-kinase regulatory system
